MapMan bin: Cell cycle organisation > cytokinesis > cell-plate formation > SNARE cell-plate vesicle fusion complex > Qb-SNARE component NPSN11
Species: Brassica oleracea
Database: MapMan bin assignment (PLAZA 5.0)
Identifier: 13.4.2.3.2
Parent bin: Cell cycle organisation > cytokinesis > cell-plate formation > SNARE cell-plate vesicle fusion complex

Genes assigned to this bin (3):
- BolC3t14668H
- BolC4t27898H
- BolC4t22954H
